Sphingolipid metabolism - Leptopilina heterotoma
KEGG pathway lht00600
Organism: Leptopilina heterotoma (Eukaryotes > Animals > Insects > Hymenoptera)
Genes are placed on KEGG's reference pathway by orthology. The organism may not use every step.
Only part of this genome's gene assignments is listed here.
Class: Metabolism > Lipid metabolism

Sphingosine biosynthesis (module M00099, complete in this genome)
1) Palmitoyl-CoA => 3-Dehydrosphinganine. Palmitoyl-CoA + L-Serine <=> 3-Dehydrosphinganine + CoA + CO2 (R01281, EC 2.3.1.50). Catalysed by serine palmitoyltransferase: Spt-I (122498635), lace (122504215).
2) 3-Dehydrosphinganine => Sphinganine. Sphinganine + NADP+ <=> 3-Dehydrosphinganine + NADPH + H+ (R02978, EC 1.1.1.102). Catalysed by 3-dehydrosphinganine reductase: Kdsr (122506424).
3) Sphinganine => Dihydroceramide. Acyl-CoA + Sphinganine <=> CoA + Dihydroceramide (R06517, EC 2.3.1.291). Catalysed by sphingoid base N-palmitoyltransferase: schlank (122510284).
4) Dihydroceramide => N-Acylsphingosine. Dihydroceramide + 2 Ferrocytochrome b5 + Oxygen + 2 H+ <=> N-Acylsphingosine + 2 Ferricytochrome b5 + 2 H2O (R06519, EC 1.14.19.17). Catalysed by sphingolipid 4-desaturase/C4-monooxygenase: ifc (122497894).
5) N-Acylsphingosine => Sphingosine. N-Acylsphingosine + H2O <=> Fatty acid + Sphingosine (R01494, EC 3.5.1.23). Catalysed by alkaline ceramidase: bwa (122510393); neutral ceramidase: CDase (122497629).

Sphingosine degradation (module M00100, complete in this genome)
1) Sphingosine => Sphingosine 1-phosphate. Sphingosine + ATP <=> Sphingosine 1-phosphate + ADP (R01926, EC 2.7.1.91). Catalysed by sphingosine kinase: Sk2 (122509062).
2) Sphingosine 1-phosphate => Ethanolamine phosphate. Sphingosine 1-phosphate <=> Ethanolamine phosphate + Hexadecenal (R06516, EC 4.1.2.27). Catalysed by sphinganine-1-phosphate aldolase: Sply (122501484).

Further reactions
- N-Acylsphingosine => Glucosylceramide. UDP-glucose + N-Acylsphingosine <=> UDP + Glucosylceramide (R01497, EC 2.4.1.80). Catalysed by ceramide glucosyltransferase: GlcT (122501960).
- Dihydroceramide => Sphinganine. Dihydroceramide + H2O <=> Fatty acid + Sphinganine (R06518, EC 3.5.1.23). Catalysed by neutral ceramidase: CDase.
- Sphinganine => Sphinganine 1-phosphate. ATP + Sphinganine <=> ADP + Sphinganine 1-phosphate (R02976, EC 2.7.1.91). Catalysed by sphingosine kinase: Sk2.
- Sphinganine 1-phosphate => Ethanolamine phosphate. Sphinganine 1-phosphate <=> Ethanolamine phosphate + Hexadecanal (R02464, EC 4.1.2.27). Catalysed by sphinganine-1-phosphate aldolase: Sply.
- Sphinganine 1-phosphate => Sphinganine. Sphinganine 1-phosphate + H2O <=> Sphinganine + Orthophosphate (R06520, EC 3.1.3.4). Catalysed by phospholipid phosphatase: wun (122509297).
- Phytoceramide => Phytosphingosine. Phytoceramide + H2O <=> Fatty acid + Phytosphingosine (R06528, EC 3.5.1.23). Catalysed by neutral ceramidase: CDase.
- N-Acylsphingosine => Ceramide 1-phosphate. ATP + N-Acylsphingosine <=> ADP + Ceramide 1-phosphate (R01495, EC 2.7.1.138). Catalysed by ceramide kinase: Cerk (122506031).
- Ceramide 1-phosphate => N-Acylsphingosine. Ceramide 1-phosphate + H2O <=> N-Acylsphingosine + Orthophosphate (R06522, EC 3.1.3.4). Catalysed by phospholipid phosphatase: wun.
- N-Acylsphingosine => Ceramide phosphoethanolamine. CDP-ethanolamine + N-Acylsphingosine <=> CMP + Ceramide phosphoethanolamine (R01503, EC 2.7.8.48). Catalysed by ceramide phosphoethanolamine synthase: Cpes (122499655).
- Sphingomyelin => N-Acylsphingosine. Sphingomyelin + H2O <=> N-Acylsphingosine + Choline phosphate (R02541, EC 3.1.4.12). Catalysed by sphingomyelin phosphodiesterase: 122501919; sphingomyelin phosphodiesterase 2: nSMase (122508210); sphingomyelin phosphodiesterase 4: 122498462.
- N-Acylsphingosine <=> Sphingomyelin. N-Acylsphingosine + Phosphatidylcholine <=> Sphingomyelin + 1,2-Diacyl-sn-glycerol (R08969, EC 2.7.8.27). Catalysed by sphingomyelin synthase / ceramide phosphoethanolamine synthase / phosphatidylethanolamine phospholipase C: 122511983.
- N-Acylsphingosine => Ceramide phosphoethanolamine. Phosphatidylethanolamine + N-Acylsphingosine <=> Ceramide phosphoethanolamine + 1,2-Diacyl-sn-glycerol (R13541, EC 2.7.8.48). Catalysed by sphingomyelin synthase / ceramide phosphoethanolamine synthase / phosphatidylethanolamine phospholipase C: 122511983; ceramide phosphoethanolamine synthase / phosphatidylethanolamine phospholipase C: SMSr (122504220).
- Sphingosine => N-Acylsphingosine. Acyl-CoA + Sphingosine <=> CoA + N-Acylsphingosine (R01496, EC 2.3.1.291). Catalysed by sphingoid base N-palmitoyltransferase: schlank.
- Glucosylceramide => N-Acylsphingosine. Glucosylceramide + H2O <=> D-Glucose + N-Acylsphingosine (R01498, EC 3.2.1.45). Catalysed by glucosylceramidase: 122500100, 122503696; non-lysosomal glucosylceramidase: 122512896.
- Lactosylceramide => Glucosylceramide. Lactosylceramide + H2O <=> Glucosylceramide + D-Galactose (R03355, EC 3.2.1.23). Catalysed by beta-galactosidase: 122504195, 122509563.
- Gangliotriaosylceramide-II3 sulfate => Lactosylceramide sulfate. Gangliotriaosylceramide-II3 sulfate + H2O <=> Lactosylceramide sulfate + N-Acetyl-D-galactosamine (R12963, EC 3.2.1.52). Catalysed by hexosaminidase: Hexo1 (122502331), 122504357, 122512762.
- Sphingosine 1-phosphate => Sphingosine. Sphingosine 1-phosphate + H2O <=> Sphingosine + Orthophosphate (R06521, EC 3.1.3.4). Catalysed by phospholipid phosphatase: wun.
- Globoside => alpha-D-Galactosyl-(1->4)-beta-D-galactosyl-(1->4)-beta-D-glucosyl-(1<->1)-ceramide. alpha-D-Galactosyl-(1->4)-beta-D-galactosyl-(1->4)-beta-D-glucosyl-(1<->1)-ceramide + N-Acetyl-D-galactosamine <=> Globoside + H2O (R04184, EC 3.2.1.52). Catalysed by hexosaminidase: Hexo1, 122504357, 122512762.
- D-Galactosyl-N-acetyl-D-galactosaminyl-(N-acetylneuraminyl)-D-galactosyl-D-glucosylceramide => N-Acetyl-D-galactosaminyl-(N-acetylneuraminyl)-D-galactosyl-D-glucosylceramide. D-Galactosyl-N-acetyl-D-galactosaminyl-(N-acetylneuraminyl)-D-galactosyl-D-glucosylceramide + H2O <=> N-Acetyl-D-galactosaminyl-(N-acetylneuraminyl)-D-galactosyl-D-glucosylceramide + D-Galactose (R04633, EC 3.2.1.23). Catalysed by beta-galactosidase: 122504195, 122509563.
- N-Acetyl-D-galactosaminyl-(N-acetylneuraminyl)-D-galactosyl-D-glucosylceramide => GM3. N-Acetyl-D-galactosaminyl-(N-acetylneuraminyl)-D-galactosyl-D-glucosylceramide + H2O <=> GM3 + N-Acetyl-D-galactosamine (R04586, EC 3.2.1.52). Catalysed by hexosaminidase: Hexo1, 122504357, 122512762.
- GA1 => GA2. GA1 + H2O <=> GA2 + D-Galactose (R05112, EC 3.2.1.23). Catalysed by beta-galactosidase: 122504195, 122509563.
- GA2 => Lactosylceramide. GA2 + H2O <=> Lactosylceramide + N-Acetyl-D-galactosamine (R03492, EC 3.2.1.52). Catalysed by hexosaminidase: Hexo1, 122504357, 122512762.
- D-Glucosylsphingosine => Sphingosine. D-Glucosylsphingosine + H2O <=> D-Glucose + Sphingosine (R13178, EC 3.2.1.45). Catalysed by glucosylceramidase: 122500100, 122503696; non-lysosomal glucosylceramidase: 122512896.

Other genes on the map
- Sap-r (122498736): prosaposin [K12382]

Modules complete in this genome
- Sphingosine biosynthesis (M00099)
- Sphingosine degradation (M00100)
- Ceramide biosynthesis (M00094)
